Organism: Cognatiyoonia koreensis. Proteins placed by automatic annotation (unreviewed entries).

Member: anhydro-N-acetylmuramic acid kinase (EC 2.7.1.170). Genes: anmK (SAMN04488515_1252, A0A1I0PIG5)
  1,6-anhydro-N-acetyl-beta-muramate + ATP + H2O = N-acetyl-D-muramate 6-phosphate + ADP + H(+) [RHEA:24952]

Pathway: 1,6-anhydro-N-acetylmuramate degradation (amino-sugar metabolism) in Cognatiyoonia koreensis.
